Molybdopterin biosynthesis in Apis cerana cerana

Class: Cofactor biosynthesis. Proteins placed by automatic annotation (unreviewed entries).

Member: molybdopterin synthase (EC 2.8.1.12). Genes: Mocs2 (APICC_03215, A0A2A3EQ75)
  2 [molybdopterin-synthase sulfur-carrier protein]-C-terminal-Gly-aminoethanethioate + cyclic pyranopterin phosphate + H2O = molybdopterin + 2 [molybdopterin-synthase sulfur-carrier protein]-C-terminal Gly-Gly + 2 H(+) [RHEA:26333]
Member: molybdopterin molybdotransferase (EC 2.10.1.1); molybdopterin adenylyltransferase (EC 2.7.7.75). Genes: APICC_03853 (A0A2A3E8R6)
  adenylyl-molybdopterin + molybdate = Mo-molybdopterin + AMP + H(+) [RHEA:35047]
  molybdopterin + ATP + H(+) = adenylyl-molybdopterin + diphosphate [RHEA:31331]
Member: cyclic pyranopterin monophosphate synthase (EC 4.6.1.17); GTP 3',8-cyclase (EC 4.1.99.22). Genes: APICC_02816 (A0A2A3ERQ9)
  (8S)-3',8-cyclo-7,8-dihydroguanosine 5'-triphosphate = cyclic pyranopterin phosphate + diphosphate [RHEA:49580]
  GTP + AH2 + S-adenosyl-L-methionine = (8S)-3',8-cyclo-7,8-dihydroguanosine 5'-triphosphate + 5'-deoxyadenosine + L-methionine + A + H(+) [RHEA:49576]
